# Folate transport and metabolism - Vibrio breoganii
KEGG pathway vbr04981
Organism: Vibrio breoganii (Prokaryotes > Bacteria > other Gammaproteobacteria > Vibrio)
Genes are placed on KEGG's reference pathway by orthology. The organism may not use every step.
Class: Organismal Systems > Digestive system

## Genes
* A6E01_10985: 5-formyltetrahydrofolate cyclo-ligase [K01934; EC 6.3.3.2]
* A6E01_01575: diacylglycerol kinase [K00287; EC 1.5.1.3]
* glyA (A6E01_03250): serine hydroxymethyltransferase [K00600; EC 2.1.2.1]
* A6E01_02625: thymidylate synthase [K00560; EC 2.1.1.45]
* A6E01_11650: methionine synthase [K00548; EC 2.1.1.13]
